Purine synthesis in Nesterenkonia massiliensis NP1
Subsystem of AGORA2 Nesterenkonia massiliensis NP1, a genome-scale metabolic model of Nesterenkonia massiliensis NP1, version 2.01. It holds 11 reactions and 12 genes.
Reactions are grouped by the subsystem they have in other AGORA2 strains.

1. adenylsuccinate lyase, EC 4.3.2.2
   N6-(1,2-Dicarboxyethyl)-AMP <-> AMP + Fumarate  (cytoplasm)
   Genes: TX78_RS02890
   Rhea 16856; KEGG R01083; MetaNetX MNXR95493

2. adenylosuccinate lyase, EC 4.3.2.2
   (S)-2-[5-Amino-1-(5-phospho-D-ribosyl)imidazole-4-carboxamido]succinate <-> 5-Amino-1-(5-Phospho-D-ribosyl)imidazole-4-carboxamide + Fumarate  (cytoplasm)
   Genes: TX78_RS02890
   MetaNetX MNXR95494

3. Phosphoribosylaminoimidazolecarboxamide Formyltransferase, EC 2.1.2.3
   10-Formyltetrahydrofolate + 5-Amino-1-(5-Phospho-D-ribosyl)imidazole-4-carboxamide <-> 5-Formamido-1-(5-phospho-D-ribosyl)imidazole-4-carboxamide + 5,6,7,8-Tetrahydrofolate  (cytoplasm)
   Genes: TX78_RS02030 and TX78_RS02030
   Rhea 22195; KEGG R04560; MetaNetX MNXR95639

4. IMP Cyclohydrolase, EC 2.1.2.3, 3.5.4.10
   H2O + IMP <-> 5-Formamido-1-(5-phospho-D-ribosyl)imidazole-4-carboxamide  (cytoplasm)
   Genes: TX78_RS02030 and TX78_RS02030
   Rhea 18448; KEGG R01127; MetaNetX MNXR100783

5. Glutamine Phosphoribosyldiphosphate Amidotransferase, EC 2.4.2.14
   L-glutamine + H2O + 5-Phospho-alpha-D-ribose 1-diphosphate -> L-glutamate + Diphosphate + 5-Phospho-beta-D-ribosylamine  (cytoplasm)
   Genes: TX78_RS07860
   Rhea 14908; KEGG R01072; MetaNetX MNXR100287

6. phosphoribosylglycinamide synthetase, EC 6.3.4.13
   ATP + Glycine + 5-Phospho-beta-D-ribosylamine -> ADP + N1-(5-Phospho-D-ribosyl)glycinamide + H+ + phosphate  (cytoplasm)
   Genes: TX78_RS07915
   MetaNetX MNXR69784

7. phosphoribosylglycinamide formyltransferase, irreversible, EC 2.1.2.2
   10-Formyltetrahydrofolate + N1-(5-Phospho-D-ribosyl)glycinamide -> N2-Formyl-N1-(5-phospho-D-ribosyl)glycinamide + H+ + 5,6,7,8-Tetrahydrofolate  (cytoplasm)
   Genes: TX78_RS07375
   MetaNetX MNXR2551

8. Phosphoribosylformylglycinamidine Synthase, EC 6.3.5.3
   ATP + N2-Formyl-N1-(5-phospho-D-ribosyl)glycinamide + L-glutamine + H2O -> ADP + 2-(Formamido)-N1-(5-phospho-D-ribosyl)acetamidine + L-glutamate + H+ + phosphate  (cytoplasm)
   Genes: TX78_RS02670 and TX78_RS02675 and TX78_RS02680
   MetaNetX MNXR103165

9. phosphoribosylaminoimidazole synthase, EC 6.3.3.1
   ATP + 2-(Formamido)-N1-(5-phospho-D-ribosyl)acetamidine -> ADP + 5-amino-1-(5-phospho-D-ribosyl)imidazole + 2 H+ + phosphate  (cytoplasm)
   Genes: TX78_RS07855
   MetaNetX MNXR103157

10. Phosphoribosylaminoimidazole carboxylase, EC 4.1.1.21
   5-amino-1-(5-phospho-D-ribosyl)imidazole + ATP + Bicarbonate -> 5-amino-1-(5-phospho-D-ribosyl)imidazole-4-carboxylate + ADP + H+ + phosphate  (cytoplasm)
   Genes: TX78_RS10105 and TX78_RS10110
   MetaNetX MNXR79878

11. phosphoribosylaminoimidazolesuccinocarboxamide synthase, EC 6.3.2.6
   5-amino-1-(5-phospho-D-ribosyl)imidazole-4-carboxylate + L-aspartate + ATP -> (S)-2-[5-Amino-1-(5-phospho-D-ribosyl)imidazole-4-carboxamido]succinate + ADP + H+ + phosphate  (cytoplasm)
   Genes: TX78_RS07910
   MetaNetX MNXR103158